# ABC transporters - Sphingomonas bisphenolicum
KEGG pathway sbin02010
Organism: Sphingomonas bisphenolicum (Prokaryotes > Bacteria > Alphaproteobacteria > Sphingomonas)
Derived from the reference map by orthology, which does not show that the pathway is active here.
Class: Environmental Information Processing > Membrane transport

Interactions and regulation (reference wiring, genes placed by orthology)
- Key: -> activation, -| inhibition, => induced expression, =| repressed expression, --- binding, -+- dissociation, ..> indirect effect, -/- lost interaction, ... state change.
- Orthophosphate is linked to the complex of pstB + SBA_ch1_16080 [pstA] + SBA_ch1_16090 [pstC] + SBA_ch1_16100 [pstS] (relation type not given)
- Capsular polysaccharide is linked to the complex of wzm + SBA_ch1_36250 [kpsT] + wcbD (relation type not given)
- Alkanesulfonate is linked to the complex of ssuB2 + SBA_ch1_22270 [ssuC] + SBA_ch1_22230 [ssuA]/SBA_ch1_22320 [ssuA]/SBA_ch1_22340 [ssuA] (relation type not given)
- Fe3+ is linked to SBA_ch1_22020 [afuA] (relation type not given)
- Molybdate is linked to the complex of SBA_ch1_14300 [modC] + modB + modA (relation type not given)
- Lipoprotein is linked to the complex of lolD1 + SBA_ch1_25170 [lolC_E_F] (relation type not given)
- Lipopolysaccharide is linked to the complex of SBA_ch1_01540 [lptB] + lptG + SBA_ch1_16420 [lptF] (relation type not given)
- Heme is linked to the complex of ccmA + cycW + SBA_ch1_25250 [ccmC] (relation type not given)
- Urea is linked to the complex of SBA_ch1_16880 [urtE] + SBA_ch1_16870 [urtD] + SBA_ch1_16860 [urtC] + SBA_ch1_16850 [urtB] + SBA_ch1_16840 [urtA] (relation type not given)
- Phospholipid is linked to the complex of SBA_ch1_05410 [mlaF] + SBA_ch1_04110 [mlaE]/SBA_ch1_05420 [mlaE] + SBA_ch1_04140 [mlaD]/SBA_ch1_05400 [mlaD] (relation type not given)

Genes
- SBA_ch1_22230: sulfonate ABC transporter substrate-binding protein [K15553]
- SBA_ch1_22320: sulfonate ABC transporter substrate-binding protein [K15553]
- SBA_ch1_22340: hypothetical protein [K15553]
- SBA_ch1_22270: sulfonate ABC transporter permease [K15554]
- ssuB2 (SBA_ch1_22280): aliphatic sulfonates import ATP-binding protein SsuB 2 [K15555; EC 7.6.2.14]
- modA (SBA_ch1_14320): molybdate ABC transporter substrate-binding protein [K02020]
- modB (SBA_ch1_14310): molybdate ABC transporter permease [K02018]
- SBA_ch1_14300: hypothetical protein [K02017; EC 7.3.2.5]
- SBA_ch1_22020: ABC transporter substrate-binding protein [K02012]
- SBA_ch1_04140: hypothetical protein [K02067]
- SBA_ch1_05400: hypothetical protein [K02067]
- SBA_ch1_04110: hypothetical protein [K02066]
- SBA_ch1_05420: ABC transporter permease [K02066]
- SBA_ch1_05410: ABC transporter ATP-binding protein [K02065]
- SBA_ch1_16100: phosphate ABC transporter substrate-binding protein [K02040]
- SBA_ch1_16090: phosphate transport system permease protein [K02037]
- SBA_ch1_16080: phosphate transport system permease protein PstA [K02038]
- pstB (SBA_ch1_16070): phosphate import ATP-binding protein PstB [K02036; EC 7.3.2.1]
- SBA_ch1_16840: urea ABC transporter substrate-binding protein [K11959]
- SBA_ch1_16850: branched-chain amino acid ABC transporter permease [K11960]
- SBA_ch1_16860: urea ABC transporter permease subunit UrtC [K11961]
- SBA_ch1_16870: ABC transporter ATP-binding protein [K11962]
- SBA_ch1_16880: ABC transporter ATP-binding protein [K11963]
- wcbD (SBA_ch1_36270): capsule polysaccharide export protein [K10107]
- wzm (SBA_ch1_36260): transport permease protein [K09688]
- SBA_ch1_36250: sugar ABC transporter ATP-binding protein [K09689; EC 7.6.2.12]
- SBA_ch1_25170: multidrug ABC transporter substrate-binding protein [K09808]
- lolD1 (SBA_ch1_25160): lipoprotein-releasing system ATP-binding protein LolD 1 [K09810; EC 7.6.2.-]
- SBA_ch1_25250: cytochrome C biogenesis protein CcmC [K02195]
- cycW (SBA_ch1_34730): heme exporter protein B [K02194]
- ccmA (SBA_ch1_34720): cytochrome c biogenesis ATP-binding export protein CcmA [K02193; EC 7.6.2.5]
- SBA_ch1_16420: LPS export ABC transporter permease LptF [K07091]
- lptG (SBA_ch1_16430): LPS export ABC transporter permease LptG [K11720]
- SBA_ch1_01540: ABC transporter ATP-binding protein [K06861; EC 7.5.2.5]
- SBA_ch1_08650: hypothetical protein [K09811]
- SBA_ch1_08640: ABC transporter ATP-binding protein [K09812]
- SBA_ch1_04860: metal ABC transporter permease [K24821]
- SBA_ch1_02500: hypothetical protein [K12541]
